Coenzyme metabolism > prenylquinone biosynthesis > plastoquinone biosynthesis
Dioscorea dumetorum, MapMan bin assignment (PLAZA 5.0)

Identifier: 7.8.4
Parent bin: Coenzyme metabolism > prenylquinone biosynthesis
Child terms with annotated genes: Coenzyme metabolism > prenylquinone biosynthesis > plastoquinone biosynthesis > homogentisate solanesyltransferase (HST) (1); Coenzyme metabolism > prenylquinone biosynthesis > plastoquinone biosynthesis > MSBQ-methyltransferase (APG1) (2)

Coenzyme metabolism > prenylquinone biosynthesis > plastoquinone biosynthesis > homogentisate solanesyltransferase (HST) (1):
- DDU693G0735

Coenzyme metabolism > prenylquinone biosynthesis > plastoquinone biosynthesis > MSBQ-methyltransferase (APG1) (2):
- DDU390G0021
- DDU693G0248
